Asparagine biosynthesis III

Organism: Phoenix dactylifera
Source: Plant Reactome R-PDA-1119354; GO: L-asparagine biosynthetic process (GO:0070981)

Inferred computationally, by protein orthology, from the curated rice pathway; names of forms and residue numbers follow that pathway's proteins.

Part of: Amino acid biosynthesis

Steps (the source gives no order):

(1) Formation of L-Asn catalyzed by asparagine synthase
Inputs: L-Gln + L-Asp + ATP + H2O
Outputs: PPi + L-Glu + L-Asn + AMP
Takes place in: cytosol
Enzyme or catalyst: asparagine synthetase, asparagine synthase (glutamine-hydrolyzing) activity (EC 6.3.5.4)
Where:
  L-Gln = L-glutamine zwitterion
  L-Asp = L-aspartate(1-)
  L-Glu = L-glutamate(1-)
  L-Asn = L-asparagine zwitterion
  asparagine synthetase = any of Homologues of asparagine synthetase, PDK_30s6550938g009
  Homologues of asparagine synthetase = any of PDK_30s683351g019, PDK_30s1131601g004
Follows, from another pathway: Aspartate aminotransferase (in Aspartate biosynthesis I)

(2) Aspartate--ammonia ligase
Inputs: L-Asp + NH3 + ATP
Outputs: PPi + L-Asn + AMP
Takes place in: cytosol
Enzyme or catalyst: asparagine synthetase, aspartate-ammonia ligase activity (EC 6.3.1.1)

Members (3): PDK_30s1131601g004, PDK_30s6550938g009, PDK_30s683351g019